L-threonine degradation via propanoate pathway in Anaeromicrobium sediminis

Class: Amino-acid degradation. Proteins placed by automatic annotation (unreviewed entries).

Sub-pathway: propanoate from L-threonine
Step 1 of 4: threonine ammonia-lyase (EC 4.3.1.19). Genes: CCE28_07715 (A0A267MM00)
  L-threonine = 2-oxobutanoate + NH4(+) [RHEA:22108]
